One subsystem of Gut microbiome atlas model msp_0675, a genome-scale metabolic model of Sutterella sp. CAG:521 (metagenomic species pangenome msp_0675): 9 reactions.
The model file names no subsystems; reactions are grouped by the subsystem or pathway that their identifiers have in BiGG, VMH, KEGG or MetaCyc, so a group may be only a fragment of its pathway.

- 2 H2O2 -> 2 H2O + O2 in the cytosol. hydrogen-peroxide:hydrogen-peroxide oxidoreductase (EC 1.11.1.6), no gene assigned.
- Tartrate -> H2O + Oxaloacetate in the cytosol. (R,R)-Tartrate hydro-lyase (EC 4.2.1.32, 4.2.1.81), no gene assigned.
- NAD + Formate -> NADH + CO2 in the cytosol. Formate:NAD+ oxidoreductase (EC 1.2.1.2), no gene assigned.
- H2O + NAD + Glycolaldehyde -> NADH + 2 H+ + Glycolate in the cytosol. glycolaldehyde:NAD+ oxidoreductase (EC 1.2.1.21), no gene assigned.
- O2 + Glycolate -> H2O2 + Glyoxalate in the cytosol. (S)-2-Hydroxy-acid:oxygen 2-oxidoreductase (EC 1.1.3.15), no gene assigned.
- H2O + 2-Phosphoglycolate -> Phosphate + H+ + Glycolate in the cytosol. 2-Phosphoglycolate phosphohydrolase (EC 3.1.3.18), no gene assigned.
- NADH + H+ + Tartronate semialdehyde -> NAD + Glycerate in the cytosol. (R)-Glycerate:NAD+ oxidoreductase (EC 1.1.1.60), no gene assigned.
- NADPH + H+ + Tartronate semialdehyde -> NADP + Glycerate in the cytosol. (R)-Glycerate:NADP+ oxidoreductase (EC 1.1.1.60), no gene assigned.
- H+ + Oxalyl-CoA -> CO2 + Formyl-CoA in the cytosol. Oxalyl-CoA carboxy-lyase (EC 4.1.1.8), no gene assigned.

Subsystem: Glyoxylate and dicarboxylate metabolism